Alginate biosynthesis in Loktanella salsilacus

Class: Glycan biosynthesis. Proteins placed by automatic annotation (unreviewed entries).

Other members. Genes: SAMN04488004_13225 (A0A1I4J310), SAMN04488004_13223 (A0A1I4J354), SAMN04488004_13226 (A0A1I4J3B2)
